CDP-6-deoxy-D-gulose biosynthesis in Candidatus Scatosoma pullistercoris
Subsystem of SRR22360832_bin.23 (ParkinsonLab/Chicken_microbiome), a genome-scale metabolic model of Candidatus Scatosoma pullistercoris. It holds 6 reactions and 2 genes.

1. CTP:alpha-D-glucose-1-phosphate cytidylyltransferase (rxn00702_c0), EC 2.7.7.33
   Glucose-1-phosphate + CTP <-> PPi + CDP-glucose  (cytosol)
   Genes: k141_104608_1257_490
   KEGG R00956; MetaNetX MNXR99842

2. alpha-D-Glucose 1-phosphate 1,6-phosphomutase (rxn00704_c0), EC 5.4.2.2, 2.7.5.1
   Glucose-1-phosphate <-> D-glucose-6-phosphate  (cytosol)
   KEGG R08639; MetaNetX MNXR102548

3. D-Ribose 1,5-phosphomutase (rxn00778_c0), EC 5.4.2.7, 2.7.5.6
   Ribose 1-phosphate <-> ribose-5-phosphate  (cytosol)
   Genes: k141_249701_3089_4231
   MetaNetX MNXR106810

4. alpha-D-Hexose 1-phosphate 1,6-phosphomutase (rxn02379_c0), EC 5.4.2.2, 2.7.5.1
   alpha-D-Hexose 1-phosphate <-> alpha-D-Hexose 6-phosphate  (cytosol)
   KEGG R03319; MetaNetX MNXR108091

5. alpha-D-glucose 1,6-phosphomutase (rxn12204_c0), EC 5.4.2.2, 2.7.5.1
   Glucose-1-phosphate <-> beta-D-Glucose 6-phosphate  (cytosol)

6. D-Ribose 1,5-phosphomutase (rxn15115_c0), EC 5.4.2.7, 2.7.5.6
   Ribose 1-phosphate <-> alpha-D-Ribose 5-phosphate  (cytosol)
   Genes: k141_249701_3089_4231

Genes: k141_104608_1257_490, k141_249701_3089_4231